# Mfi
Organism: Mus musculus (translated from human by orthology)
Identifier: Q9D4W2
Protein name: Protein MFI

Regulation collected from pathway and interaction resources:
Binding partners, no direction known: Sumo1 [HPRD, SPIKE; PMID 16189514, 17145710]